EMBL GEMs Staphylococcus microti DSM 22147: Folate Metabolism
Organism: Staphylococcus microti DSM 22147
5 reactions and 4 genes.
The model file names no subsystems; reactions are grouped by the subsystem or pathway that their identifiers have in BiGG, VMH, KEGG or MetaCyc, so a group may be only a fragment of its pathway.

- 2-Amino-4-hydroxy-6-(erythro-1,2,3-trihydroxypropyl)dihydropteridine triphosphate + 3 H2O -> Dihydroneopterin + 2 H+ + 3 Phosphate in the cytosol. Alkaline phosphatase  Dihydroneopterin (EC 3.1.3.1), encoded by WP_044360176.1.
- ATP + Formate + 5,6,7,8-Tetrahydrofolate -> 10-Formyltetrahydrofolate + ADP + Phosphate in the cytosol. Formate-tetrahydrofolate ligase (EC 6.3.4.3), encoded by WP_044361350.1.
- H2O + 5,10-Methenyltetrahydrofolate <-> 10-Formyltetrahydrofolate + H+ in the cytosol. Methenyltetrahydrofolate cyclohydrolase (EC 3.5.4.9), encoded by WP_044361218.1.
- Glycolaldehyde + H2O + NAD+ -> Glycolate + 2 H+ + NADH in the cytosol. Glycolaldehyde dehydrogenase (EC 1.2.1.21), encoded by WP_044360183.1.
- 5,10-Methylenetetrahydrofolate + NADP+ <-> 5,10-Methenyltetrahydrofolate + NADPH in the cytosol. Methylenetetrahydrofolate dehydrogenase (NADP) (EC 1.5.1.5), encoded by WP_044361350.1.